UMP biosynthesis via de novo pathway in Candidatus Pseudoramibacter fermentans

Class: Pyrimidine metabolism. Proteins placed by automatic annotation (unreviewed entries).

Sub-pathway: (S)-dihydroorotate from bicarbonate
Step 1 of 3: carbamoyl-phosphate synthase (glutamine-hydrolyzing) (EC 6.3.5.5); glutaminase (EC 3.5.1.2). Genes: carA (FRC53_01830, A0A6L5GPI8)
  hydrogencarbonate + L-glutamine + 2 ATP + H2O = carbamoyl phosphate + L-glutamate + 2 ADP + phosphate + 2 H(+) [RHEA:18633]
  L-glutamine + H2O = L-glutamate + NH4(+) [RHEA:15889]
Step 1 of 3: carbamoyl-phosphate synthase (glutamine-hydrolyzing) (EC 6.3.5.5); carbamoyl-phosphate synthase (ammonia) (EC 6.3.4.16). Genes: carB (FRC53_01835, A0A6L5GQD4)
  hydrogencarbonate + L-glutamine + 2 ATP + H2O = carbamoyl phosphate + L-glutamate + 2 ADP + phosphate + 2 H(+) [RHEA:18633]
  hydrogencarbonate + NH4(+) + 2 ATP = carbamoyl phosphate + 2 ADP + phosphate + 2 H(+) [RHEA:18029]
Step 2 of 3: aspartate carbamoyltransferase (EC 2.1.3.2). Genes: pyrB (FRC53_08745, A0A6L5GTS3)
  carbamoyl phosphate + L-aspartate = N-carbamoyl-L-aspartate + phosphate + H(+) [RHEA:20013]

Sub-pathway: orotate from (S)-dihydroorotate (NAD(+) route)
Step 1 of 1: dihydroorotate dehydrogenase (NAD(+)) (EC 1.3.1.14). Genes: pyrD (FRC53_08720, A0A6L5GTE5)
  (S)-dihydroorotate + NAD(+) = orotate + NADH + H(+) [RHEA:13513]
  (S)-dihydroorotate + A = orotate + AH2 [RHEA:18073]

Sub-pathway: UMP from orotate
Step 1 of 2: orotate phosphoribosyltransferase (EC 2.4.2.10). Genes: pyrE (FRC53_02980, A0A6L5GQJ8)
  orotidine 5'-phosphate + diphosphate = orotate + 5-phospho-alpha-D-ribose 1-diphosphate [RHEA:10380]
Step 2 of 2: orotidine-5'-phosphate decarboxylase (EC 4.1.1.23). Genes: pyrF (FRC53_08730, A0A6L5GT74)
  orotidine 5'-phosphate + H(+) = UMP + CO2 [RHEA:11596]
